MapMan bin: RNA processing > pre-mRNA splicing > U2-type-intron-specific major spliceosome > U4/U6 small nuclear ribonucleoprotein particle (snRNP) > protein factor (PRPF31)
Species: Dioscorea dumetorum
Database: MapMan bin assignment (PLAZA 5.0)
Identifier: 16.2.1.3.3
Parent bin: RNA processing > pre-mRNA splicing > U2-type-intron-specific major spliceosome > U4/U6 small nuclear ribonucleoprotein particle (snRNP)

Genes assigned to this bin (1):
- DDU775G0078
